Prephenate biosynthesis in Caloramator quimbayensis

Class: Metabolic intermediate biosynthesis. Proteins placed by automatic annotation (unreviewed entries).

Sub-pathway: prephenate from chorismate
Step 1 of 1: chorismate mutase (EC 5.4.99.5). Genes: SAMN05443428_10549 (A0A1T4X211)
  chorismate = prephenate [RHEA:13897]
